Pathway: Monobactam biosynthesis - Saccharomyces paradoxus
KEGG pathway spao00261
Organism: Saccharomyces paradoxus (Eukaryotes > Fungi > Ascomycetes > Saccharomycetes)
Derived from the reference map by orthology, which does not show that the pathway is active here.
Class: Metabolism > Biosynthesis of other secondary metabolites

[Reactions]
  L-Aspartate => 4-Phospho-L-aspartate. ATP + L-Aspartate <=> ADP + 4-Phospho-L-aspartate (R00480, EC 2.7.2.4). Catalysed by aspartate kinase: SPAR_E01250.
  Sulfate => Adenylyl sulfate. ATP + Sulfate <=> Diphosphate + Adenylyl sulfate (R00529, EC 2.7.7.4). Catalysed by sulfate adenylyltransferase: SPAR_J02000.

[Other genes on the map]
  SPAR_D03640: Hom2 [K00133; EC 1.2.1.11]
